Organism: Helianthus annuus
Source: MapMan bin assignment (PLAZA 5.0)

Genes assigned to this bin (2):
- HanXRQChr08g0225831
- HanXRQChr15g0472111

MapMan bin: Solute transport > carrier-mediated transport > MFS superfamily > N-acetylglucosamine transporter (NGT)
Identifier: 24.2.2.11
Parent bin: Solute transport > carrier-mediated transport > MFS superfamily
